Organism: Viridothelium virens. Proteins placed by automatic annotation (unreviewed entries).

Member: tRNA (guanine(46)-N(7))-methyltransferase (EC 2.1.1.33). Genes: TRM8 (EV356DRAFT_448158, A0A6A6H777)
  guanosine(46) in tRNA + S-adenosyl-L-methionine = N(7)-methylguanosine(46) in tRNA + S-adenosyl-L-homocysteine [RHEA:42708]
Other members. Genes: EV356DRAFT_508232 (A0A6A6GY81)

Pathway: N(7)-methylguanine-tRNA biosynthesis (trna modification) in Viridothelium virens.
